DTDP-L-rhamnose biosynthesis in Streptomyces wuyuanensis

Class: Carbohydrate biosynthesis. Proteins placed by automatic annotation (unreviewed entries).

Other members. Genes: SAMN05444921_11997 (A0A1G9YSQ6)
